MapMan bin: DNA damage response > homologous recombination repair (HR) > Smc5-Smc6 complex > NSE2-SMC5-SMC6 subcomplex > SUMO-ligase component HYP2/NSE2
Species: Arabidopsis thaliana
Database: MapMan bin assignment (MapMan store resource 532)
Identifier: 14.3.4.1.3
Parent bin: DNA damage response > homologous recombination repair (HR) > Smc5-Smc6 complex > NSE2-SMC5-SMC6 subcomplex

Genes assigned to this bin (1):
- HPY2 (RING/U-box superfamily protein)
